Organism: Saccharum spontaneum
Source: MapMan bin assignment (PLAZA 5.0)

Cation-transporting (3):
Sspon.07G0008280-1P, Sspon.07G0008280-1A, Sspon.07G0008280-2B

MapMan bin: Solute transport > primary active transport > P-type ATPase superfamily > P5 family
Identifier: 24.1.2.5
Parent bin: Solute transport > primary active transport > P-type ATPase superfamily
Child terms with annotated genes: Solute transport > primary active transport > P-type ATPase superfamily > P5 family > P5-type cation-transporting ATPase (MIA) (3)
